Inorganic Ion Transport and Metabolism in Gordonia hirsuta DSM 44140 NBRC 16056
Subsystem of EMBL GEMs Gordonia hirsuta DSM 44140 NBRC 16056, a genome-scale metabolic model of Gordonia hirsuta DSM 44140 NBRC 16056. It holds 31 reactions and 11 genes.
The model file names no subsystems; reactions are grouped by the subsystem or pathway that their identifiers have in BiGG, VMH, KEGG or MetaCyc, so a group may be only a fragment of its pathway.

- Enterochelin + UDPglucose => H+ + UDP + Enterobactin monoglycosylated in the cytosol. Glycosyl transferase, no gene assigned.
- UDPglucose + Enterobactin monoglycosylated => H+ + UDP + Salmochelin-S4 in the cytosol. Glycosyl transferase, no gene assigned.
- Enterochelin [periplasm] + H+ [periplasm] => H+ [cytosol] + Enterochelin [extracellular space]. Enterochelin transport (secretion periplasm), no gene assigned.
- ATP [cytosol] + H2O [cytosol] + Hg2+ [cytosol] => ADP [cytosol] + H+ [cytosol] + Phosphate [cytosol] + Hg2+ [periplasm]. Mercury (Hg+2) ABC transporter (periplasm), encoded by WP_005938643.1.
- Hg2+ [cytosol] + H+ [periplasm] => H+ [cytosol] + Hg2+ [periplasm]. Mercury (Hg+2) transport out via proton antiport (periplasm), encoded by WP_005943919.1.
- ATP [cytosol] + H2O [cytosol] + Magnesium [periplasm] => ADP [cytosol] + H+ [cytosol] + Magnesium [cytosol] + Phosphate [cytosol]. Magnesium (Mg+2) ABC transporter (ubtake, periplasm) (EC 3.6.3.2), encoded by WP_005935805.1 or WP_005939763.1.
- Mn2+ [cytosol] + H+ [periplasm] => H+ [cytosol] + Mn2+ [periplasm]. Manganese (Mn+2) transport out via proton antiport (periplasm), encoded by WP_005942682.1 or WP_005943919.1.
- Sodium [cytosol] + 2 H+ [periplasm] => 2 H+ [cytosol] + Sodium [periplasm]. Sodium proton antiporter (H:NA is 2) (periplasm), encoded by WP_005939563.1.
- Ammonium [periplasm] <=> Ammonium [cytosol]. Ammonia reversible transport (periplasm), spontaneous (no gene).
- O2 [periplasm] <=> O2 [cytosol]. O2 transport via diffusion (periplasm), spontaneous (no gene).
- H+ [periplasm] + Phosphate [periplasm] <=> H+ [cytosol] + Phosphate [cytosol]. Phosphate reversible transport via symport (periplasm), no gene assigned.
- H+ [periplasm] + Salmochelin-S4 [periplasm] => H+ [cytosol] + Salmochelin-S4 [extracellular space]. Salmochelin S4 transport secretion periplasm, no gene assigned.
- ATP [cytosol] + Cadmium [cytosol] + H2O [cytosol] => ADP [cytosol] + H+ [cytosol] + Phosphate [cytosol] + Cadmium [periplasm]. Cadmium (Cd+2) ABC transporter (periplasm) (EC 3.6.3.46), encoded by WP_005938643.1.
- Cadmium [periplasm] => Cadmium [cytosol]. Cadmium (+2) transport in via permease (no H+), no gene assigned.
- Cadmium [cytosol] + H+ [periplasm] => H+ [cytosol] + Cadmium [periplasm]. Cadmium (Cd+2) transport out via proton antiport (periplasm), encoded by WP_005942682.1 or WP_005943919.1.
- ATP [cytosol] + Co2+ [cytosol] + H2O [cytosol] => ADP [cytosol] + H+ [cytosol] + Phosphate [cytosol] + Co2+ [periplasm]. Cobalt (Co+2) ABC transporter (periplasm), encoded by WP_005938643.1.
- Co2+ [periplasm] => Co2+ [cytosol]. Cobalt transport in via permease (no H+), no gene assigned.
- Co2+ [cytosol] + H+ [periplasm] => H+ [cytosol] + Co2+ [periplasm]. Cobalt (Co+2) transport out via proton antiport (periplasm), encoded by WP_005942682.1 or WP_005943919.1.
- ATP [cytosol] + Cu2+ [cytosol] + H2O [cytosol] => ADP [cytosol] + H+ [cytosol] + Phosphate [cytosol] + Cu2+ [periplasm]. Copper (Cu+2) ABC transporter (periplasm) (EC 3.6.3.4), encoded by WP_005938643.1.
- Cu2+ [periplasm] => Cu2+ [cytosol]. Copper transport in via permease (no H+), no gene assigned.
- ATP [cytosol] + H2O [cytosol] + Fe2+ [periplasm] => ADP [cytosol] + Fe2+ [cytosol] + H+ [cytosol] + Phosphate [cytosol]. Iron (II) transport via ABC system (periplasm), encoded by WP_005936525.1.
- Fe2+ [cytosol] + H+ [periplasm] => H+ [cytosol] + Fe2+ [periplasm]. Iron (Fe+2) transport out via proton antiport (periplasm), encoded by WP_005943919.1.
- 4 Fe2+ + 4 H+ + O2 => 4 Fe3+ + 2 H2O in the periplasm. Ferroxidase (EC 1.16.3.1), encoded by WP_081597695.1.
- H+ [periplasm] + Potassium [periplasm] => H+ [cytosol] + Potassium [cytosol]. Potassium transport in via proton symport (periplasm), encoded by WP_005942335.1 or WP_024332491.1.
- Potassium [cytosol] + H+ [periplasm] => H+ [cytosol] + Potassium [periplasm]. Potassium transport out via proton antiport (periplasm), encoded by WP_005939149.1.
- ATP [cytosol] + H2O [cytosol] + Nickel [cytosol] => ADP [cytosol] + H+ [cytosol] + Phosphate [cytosol] + Nickel [periplasm]. Nickle (Ni+2) ABC transporter (periplasm) (EC 3.6.3.24), encoded by WP_005938643.1.
- Nickel [periplasm] => Nickel [cytosol]. Nickel (+2) transport in via permease (no H+), no gene assigned.
- Nickel [cytosol] + H+ [periplasm] => H+ [cytosol] + Nickel [periplasm]. Nickle (Ni+2) transport out via proton antiport (periplasm), encoded by WP_005942682.1 or WP_005943919.1.
- ATP [cytosol] + H2O [cytosol] + Zinc [cytosol] => ADP [cytosol] + H+ [cytosol] + Phosphate [cytosol] + Zinc [periplasm]. Zinc (Zn+2) ABC transporter, efflux (periplasm) (EC 3.6.3.5), encoded by WP_005938643.1.
- Zinc [periplasm] => Zinc [cytosol]. Zinc transport in via permease (no H+), no gene assigned.
- Zinc [cytosol] + H+ [periplasm] => H+ [cytosol] + Zinc [periplasm]. Zinc (Zn+2) transport out via proton antiport (periplasm), encoded by WP_005942682.1 or WP_005943919.1.

Genes: WP_005938643.1, WP_005942682.1, WP_005943919.1, WP_005936525.1, WP_081597695.1, WP_005942335.1, WP_024332491.1, WP_005939149.1, WP_005935805.1, WP_005939763.1, WP_005939563.1